# Pentose phosphate pathway - Microbacterium arborescens
KEGG pathway mark00030
Organism: Microbacterium arborescens (Prokaryotes > Bacteria > Actinomycetota > Microbacterium)
Projected from a reference pathway through KEGG orthologs, so not all of it need apply to this organism.
Class: Metabolism > Carbohydrate metabolism

The pentose phosphate pathway is a process of glucose turnover that produces NADPH as reducing equivalents and pentoses as essential parts of nucleotides. There are two different phases in the pathway. One is irreversible oxidative phase in which glucose-6P is converted to ribulose-5P by oxidative decarboxylation, and NADPH is generated. The other is reversible non-oxidative phase in which phosphorylated sugars are interconverted to generate xylulose-5P, ribulose-5P, and ribose-5P. Phosphoribosyl pyrophosphate (PRPP) formed from ribose-5P is an activated compound used in the biosynthesis of histidine and purine/pyrimidine nucleotides. This pathway map also shows the Entner-Doudoroff pathway where 6-P-gluconate is dehydrated and then cleaved into pyruvate and glyceraldehyde-3P.

Pentose phosphate pathway (Pentose phosphate cycle) (module M00004, complete in this genome):
Step 1: beta-D-Glucose 6-phosphate => D-Glucono-1,5-lactone 6-phosphate. beta-D-Glucose 6-phosphate + NADP+ <=> D-Glucono-1,5-lactone 6-phosphate + NADPH + H+ (R02736, EC 1.1.1.363, 1.1.1.49). Catalysed by glucose-6-phosphate 1-dehydrogenase: zwf (QUC20_06120). Alternatively: beta-D-Glucose 6-phosphate + NAD+ <=> D-Glucono-1,5-lactone 6-phosphate + NADH + H+ (R10907, EC 1.1.1.363). Catalysed by glucose-6-phosphate 1-dehydrogenase: zwf.
Step 2: D-Glucono-1,5-lactone 6-phosphate => 6-Phospho-D-gluconate. D-Glucono-1,5-lactone 6-phosphate + H2O <=> 6-Phospho-D-gluconate (R02035, EC 3.1.1.31). Catalysed by 6-phosphogluconolactonase: pgl (QUC20_06110); 6-phosphogluconolactonase: QUC20_04655.
Step 3: 6-Phospho-D-gluconate => D-Ribulose 5-phosphate. 6-Phospho-D-gluconate + NADP+ <=> D-Ribulose 5-phosphate + CO2 + NADPH + H+ (R01528, EC 1.1.1.44). Catalysed by 6-phosphogluconate dehydrogenase: gndA (QUC20_09350). Alternatively: 6-Phospho-D-gluconate + NAD+ <=> D-Ribulose 5-phosphate + CO2 + NADH + H+ (R10221, EC 1.1.1.343). Catalysed by 6-phosphogluconate dehydrogenase: gndA.
Step 4: D-Ribulose 5-phosphate <=> D-Xylulose 5-phosphate (R01529, EC 5.1.3.1). Catalysed by ribulose-phosphate 3-epimerase: rpe (QUC20_08620).
Step 5: From the product of step 3: D-Ribulose 5-phosphate <=> D-Ribose 5-phosphate. D-Ribose 5-phosphate <=> D-Ribulose 5-phosphate (R01056, EC 5.3.1.6). Catalysed by ribose 5-phosphate isomerase B: QUC20_00965, QUC20_02365, QUC20_07970.
Step 6: D-Ribose 5-phosphate + D-Xylulose 5-phosphate <=> Sedoheptulose 7-phosphate + D-Glyceraldehyde 3-phosphate. Sedoheptulose 7-phosphate + D-Glyceraldehyde 3-phosphate <=> D-Ribose 5-phosphate + D-Xylulose 5-phosphate (R01641, EC 2.2.1.1). Catalysed by transketolase: tkt (QUC20_06135), QUC20_14230, QUC20_14225.
Step 7: Sedoheptulose 7-phosphate + D-Glyceraldehyde 3-phosphate <=> D-Erythrose 4-phosphate + D-Fructose 6-phosphate (R08575, EC 2.2.1.2). Catalysed by transaldolase: tal (QUC20_06130).
Step 8: D-Erythrose 4-phosphate + D-Xylulose 5-phosphate <=> D-Fructose 6-phosphate + D-Glyceraldehyde 3-phosphate. D-Fructose 6-phosphate + D-Glyceraldehyde 3-phosphate <=> D-Erythrose 4-phosphate + D-Xylulose 5-phosphate (R01067, EC 2.2.1.1). Catalysed by transketolase: tkt, QUC20_14230, QUC20_14225.
Step 9: D-Fructose 6-phosphate <=> alpha-D-Glucose 6-phosphate. alpha-D-Glucose 6-phosphate <=> D-Fructose 6-phosphate (R13199, EC 5.3.1.9). Catalysed by glucose-6-phosphate isomerase: pgi (QUC20_03405), QUC20_06125.
Step 10: alpha-D-Glucose 6-phosphate <=> beta-D-Glucose 6-phosphate (R02739, EC 5.3.1.9). Catalysed by glucose-6-phosphate isomerase: pgi, QUC20_06125.

Formaldehyde assimilation, ribulose monophosphate pathway (module M00345, partly present):
Step 1: D-Ribulose 5-phosphate + Formaldehyde <=> D-arabino-Hex-3-ulose 6-phosphate. Reaction R05338. No gene is listed for this step.
Step 2: D-arabino-Hex-3-ulose 6-phosphate <=> D-Fructose 6-phosphate. Reaction R05339. No gene is listed for this step.
Step 3: D-Fructose 6-phosphate => D-Fructose 1,6-bisphosphate. ATP + D-Fructose 6-phosphate <=> ADP + D-Fructose 1,6-bisphosphate (R00756, EC 2.7.1.11). Catalysed by ATP-dependent phosphofructokinase / diphosphate-dependent phosphofructokinase: QUC20_11035.
Step 4: D-Fructose 1,6-bisphosphate <=> D-Glyceraldehyde 3-phosphate. D-Fructose 1,6-bisphosphate <=> Glycerone phosphate + D-Glyceraldehyde 3-phosphate (R01068, EC 4.1.2.13). Catalysed by fructose-bisphosphate aldolase, class II: fbaA (QUC20_09115).

Further reactions:
* 2-Dehydro-3-deoxy-6-phospho-D-gluconate <=> D-Glyceraldehyde 3-phosphate + Pyruvate (R05605, EC 4.1.2.14). Catalysed by 2-dehydro-3-deoxyphosphogluconate aldolase / (4S)-4-hydroxy-2-oxoglutarate aldolase: QUC20_02885, eda (QUC20_09345).
* D-Ribose 5-phosphate <=> 5-Phospho-alpha-D-ribose 1-diphosphate. ATP + D-Ribose 5-phosphate <=> AMP + 5-Phospho-alpha-D-ribose 1-diphosphate (R01049, EC 2.7.6.1). Catalysed by ribose-phosphate pyrophosphokinase: QUC20_09400.
* 2-Dehydro-3-deoxy-D-gluconate => 2-Dehydro-3-deoxy-6-phospho-D-gluconate. ATP + 2-Dehydro-3-deoxy-D-gluconate <=> ADP + 2-Dehydro-3-deoxy-6-phospho-D-gluconate (R01541, EC 2.7.1.45). Catalysed by 2-dehydro-3-deoxygluconokinase: QUC20_02880.
* D-Fructose 6-phosphate <=> D-Fructose 1,6-bisphosphate. Diphosphate + D-Fructose 6-phosphate <=> Orthophosphate + D-Fructose 1,6-bisphosphate (R00764, EC 2.7.1.90). Catalysed by ATP-dependent phosphofructokinase / diphosphate-dependent phosphofructokinase: QUC20_11035.
* D-Fructose 1,6-bisphosphate => D-Fructose 6-phosphate. D-Fructose 1,6-bisphosphate + H2O <=> D-Fructose 6-phosphate + Orthophosphate (R00762, EC 3.1.3.11). Catalysed by fructose-1,6-bisphosphatase II: glpX (QUC20_09110).
* alpha-D-Glucose 6-phosphate <=> beta-D-Fructose 6-phosphate (R02740, EC 5.3.1.9). Catalysed by glucose-6-phosphate isomerase: pgi, QUC20_06125.
* D-Gluconic acid => 6-Phospho-D-gluconate. ATP + D-Gluconic acid <=> ADP + 6-Phospho-D-gluconate (R01737, EC 2.7.1.12). Catalysed by gluconokinase: QUC20_09340.
* D-Ribose <=> D-Ribose 5-phosphate. ATP + D-Ribose <=> ADP + D-Ribose 5-phosphate (R01051, EC 2.7.1.15). Catalysed by ribokinase: QUC20_15750.
* alpha-D-Ribose 1-phosphate <=> D-Ribose 5-phosphate (R01057, EC 5.4.2.2). Catalysed by phosphoglucomutase: pgm (QUC20_02900).
* 2-Deoxy-D-ribose 5-phosphate <=> D-Glyceraldehyde 3-phosphate. 2-Deoxy-D-ribose 5-phosphate <=> D-Glyceraldehyde 3-phosphate + Acetaldehyde (R01066, EC 4.1.2.4). Catalysed by deoxyribose-phosphate aldolase: deoC (QUC20_11060).
* Deoxyribose <=> 2-Deoxy-D-ribose 5-phosphate. 2-Deoxy-D-ribose 5-phosphate + ADP <=> Deoxyribose + ATP (R02750, EC 2.7.1.15). Catalysed by ribokinase: QUC20_15750.

Modules complete in this genome:
* Pentose phosphate pathway (Pentose phosphate cycle) (M00004)
* PRPP biosynthesis, ribose-5P => PRPP (M00005)
* Pentose phosphate pathway, oxidative phase, glucose-6P => ribulose-5P (M00006)
* Pentose phosphate pathway, non-oxidative phase, fructose-6P => ribose-5P (M00007)
